Siroheme biosynthesis in Pelodictyon luteolum DSM 273

Class: Porphyrin-containing compound metabolism. Proteins placed by automatic annotation (unreviewed entries).

Sub-pathway: sirohydrochlorin from precorrin-2
Step 1 of 1: precorrin-2 dehydrogenase (EC 1.3.1.76). Genes: Plut_0049 (Q3B6U2)
  precorrin-2 + NAD(+) = sirohydrochlorin + NADH + 2 H(+) [RHEA:15613]
